# Lipoic acid metabolism - Gimesia maris
KEGG pathway gmr00785
Organism: Gimesia maris (Prokaryotes > Bacteria > Planctomycetota > Gimesia)
Genes are placed on KEGG's reference pathway by orthology. The organism may not use every step.
Class: Metabolism > Metabolism of cofactors and vitamins

Pyruvate oxidation, pyruvate => acetyl-CoA (module M00307, complete in this genome)
Step 1: Pyruvate + Thiamin diphosphate => 2-(alpha-Hydroxyethyl)thiamine diphosphate. Pyruvate + Thiamin diphosphate <=> 2-(alpha-Hydroxyethyl)thiamine diphosphate + CO2 (R00014, EC 1.2.4.1). Catalysed by pyruvate dehydrogenase E1 component: aceE (GmarT_36450).
Step 2: 2-(alpha-Hydroxyethyl)thiamine diphosphate + Enzyme N6-(lipoyl)lysine <=> [Dihydrolipoyllysine-residue acetyltransferase] S-acetyldihydrolipoyllysine + Thiamin diphosphate (R03270, EC 1.2.4.1). Catalysed by pyruvate dehydrogenase E1 component: aceE.
Step 3: [Dihydrolipoyllysine-residue acetyltransferase] S-acetyldihydrolipoyllysine => Acetyl-CoA + Enzyme N6-(dihydrolipoyl)lysine. Acetyl-CoA + Enzyme N6-(dihydrolipoyl)lysine <=> CoA + [Dihydrolipoyllysine-residue acetyltransferase] S-acetyldihydrolipoyllysine (R02569, EC 2.3.1.12). Catalysed by pyruvate dehydrogenase E2 component (dihydrolipoyllysine-residue acetyltransferase): aceF (GmarT_36460).
  Alternative to steps 1-3: Pyruvate => Acetyl-CoA. Pyruvate + CoA + NAD+ <=> Acetyl-CoA + CO2 + NADH + H+ (R00209, EC 1.2.1.104). Catalysed by pyruvate dehydrogenase E1 component: aceE; dihydrolipoyl dehydrogenase: lpdA (GmarT_36470), lpd (GmarT_44910); pyruvate dehydrogenase E2 component (dihydrolipoyllysine-residue acetyltransferase): aceF.
Step 4: Enzyme N6-(dihydrolipoyl)lysine <=> Enzyme N6-(lipoyl)lysine. Enzyme N6-(dihydrolipoyl)lysine + NAD+ <=> Enzyme N6-(lipoyl)lysine + NADH + H+ (R07618, EC 1.8.1.4). Catalysed by dihydrolipoyl dehydrogenase: lpdA, lpd.

Lipoic acid biosynthesis, plants and bacteria, octanoyl-ACP => dihydrolipoyl-E2/H (module M00881, complete in this genome)
Step 1: Octanoyl-[acp] => [Lipoyl-carrier protein E2]-N6-octanoyl-L-lysine. Octanoyl-[acp] + Lipoyl-carrier protein E2 <=> [Lipoyl-carrier protein E2]-N6-octanoyl-L-lysine + Acyl-carrier protein (R12427, EC 2.3.1.181). Catalysed by lipoyl(octanoyl) transferase: lipB (GmarT_43220).
Step 2: [Lipoyl-carrier protein E2]-N6-octanoyl-L-lysine => Enzyme N6-(dihydrolipoyl)lysine. [Lipoyl-carrier protein E2]-N6-octanoyl-L-lysine + [Fe-S] cluster scaffold protein carrying a [4Fe-4S]2+ cluster + 2 S-Adenosyl-L-methionine + 2 Reduced [2Fe-2S] ferredoxin + 8 H+ <=> Enzyme N6-(dihydrolipoyl)lysine + [Fe-S] cluster scaffold protein + 2 Hydrogen sulfide + 4 Fe2+ + 2 L-Methionine + 2 5'-Deoxyadenosine + 2 Oxidized [2Fe-2S] ferredoxin (R12423, EC 2.8.1.8). Catalysed by lipoyl synthase: lipA (GmarT_43230).
Step 3: From the substrate of step 1: Octanoyl-[acp] => [Glycine cleavage system H]-N6-octanoyl-L-lysine. Octanoyl-[acp] + Glycine cleavage system H <=> [Glycine cleavage system H]-N6-octanoyl-L-lysine + Acyl-carrier protein (R12428, EC 2.3.1.181). Catalysed by lipoyl(octanoyl) transferase: lipB; lipoyl(octanoyl) transferase: lipM (GmarT_12020).
Step 4: [Glycine cleavage system H]-N6-octanoyl-L-lysine => Dihydrolipoylprotein. [Glycine cleavage system H]-N6-octanoyl-L-lysine + [Fe-S] cluster scaffold protein carrying a [4Fe-4S]2+ cluster + 2 S-Adenosyl-L-methionine + 2 Reduced [2Fe-2S] ferredoxin + 8 H+ <=> Dihydrolipoylprotein + [Fe-S] cluster scaffold protein + 2 Hydrogen sulfide + 4 Fe2+ + 2 L-Methionine + 2 5'-Deoxyadenosine + 2 Oxidized [2Fe-2S] ferredoxin (R12424, EC 2.8.1.8). Catalysed by lipoyl synthase: lipA.

Glycine cleavage system (module M00621, complete in this genome)
Step 1: Glycine + Lipoylprotein <=> [Protein]-S8-aminomethyldihydrolipoyllysine + CO2 (R03425, EC 1.4.4.2). Catalysed by glycine cleavage system P protein (glycine dehydrogenase) subunit 1: gcvPA (GmarT_12040); glycine cleavage system P protein (glycine dehydrogenase) subunit 2: gcvPB (GmarT_12030).
Step 2: [Protein]-S8-aminomethyldihydrolipoyllysine + Tetrahydrofolate <=> Dihydrolipoylprotein + 5,10-Methylenetetrahydrofolate + Ammonia (R04125, EC 2.1.2.10). Catalysed by glycine cleavage system T protein (aminomethyltransferase): gcvT_1 (GmarT_12700).
Step 3: Dihydrolipoylprotein <=> Lipoylprotein. Dihydrolipoylprotein + NAD+ <=> Lipoylprotein + NADH + H+ (R03815, EC 1.8.1.4). Catalysed by dihydrolipoyl dehydrogenase: lpdA, lpd.
Step 4: From the substrate of step 2: Glycine + Tetrahydrofolate => Ammonia + 5,10-Methylenetetrahydrofolate. Glycine + Tetrahydrofolate + NAD+ <=> 5,10-Methylenetetrahydrofolate + Ammonia + CO2 + NADH + H+ (R01221, EC 1.4.1.27). Catalysed by glycine cleavage system P protein (glycine dehydrogenase) subunit 1: gcvPA; glycine cleavage system P protein (glycine dehydrogenase) subunit 2: gcvPB; dihydrolipoyl dehydrogenase: lpdA, lpd; glycine cleavage system T protein (aminomethyltransferase): gcvT_1; glycine cleavage system H protein: gcvH_1 (GmarT_12050), gcvH_2 (GmarT_47110).

Further reactions
  2-Oxoglutarate + Thiamin diphosphate => 3-Carboxy-1-hydroxypropyl-ThPP. 2-Oxoglutarate + Thiamin diphosphate <=> 3-Carboxy-1-hydroxypropyl-ThPP + CO2 (R00621, EC 1.2.4.2). Catalysed by 2-oxoglutarate dehydrogenase E1 component: sucA (GmarT_39520).
  3-Carboxy-1-hydroxypropyl-ThPP + Enzyme N6-(lipoyl)lysine <=> [Dihydrolipoyllysine-residue succinyltransferase] S-succinyldihydrolipoyllysine + Thiamin diphosphate (R03316, EC 1.2.4.2). Catalysed by 2-oxoglutarate dehydrogenase E1 component: sucA.
  [Dihydrolipoyllysine-residue succinyltransferase] S-glutaryldihydrolipoyllysine => Enzyme N6-(dihydrolipoyl)lysine + Glutaryl-CoA. Glutaryl-CoA + Enzyme N6-(dihydrolipoyl)lysine <=> CoA + [Dihydrolipoyllysine-residue succinyltransferase] S-glutaryldihydrolipoyllysine (R02571, EC 2.3.1.61). Catalysed by 2-oxoglutarate dehydrogenase E2 component (dihydrolipoamide succinyltransferase): sucB (GmarT_44900).
  [Dihydrolipoyllysine-residue succinyltransferase] S-succinyldihydrolipoyllysine => Succinyl-CoA + Enzyme N6-(dihydrolipoyl)lysine. Succinyl-CoA + Enzyme N6-(dihydrolipoyl)lysine <=> CoA + [Dihydrolipoyllysine-residue succinyltransferase] S-succinyldihydrolipoyllysine (R02570, EC 2.3.1.61). Catalysed by 2-oxoglutarate dehydrogenase E2 component (dihydrolipoamide succinyltransferase): sucB.
  (R)-Lipoate => Lipoyl-AMP. ATP + (R)-Lipoate <=> Diphosphate + Lipoyl-AMP (R07770, EC 6.3.1.20). Catalysed by lipoate---protein ligase: lplA (GmarT_44920).
  Octanoic acid => [Lipoyl-carrier protein E2]-N6-octanoyl-L-lysine. ATP + Octanoic acid + Lipoyl-carrier protein E2 <=> [Lipoyl-carrier protein E2]-N6-octanoyl-L-lysine + AMP + Diphosphate (R12429, EC 6.3.1.20). Catalysed by lipoate---protein ligase: lplA.
  (R)-Lipoate => Lipoylprotein. ATP + (R)-Lipoate + Glycine cleavage system H <=> Lipoylprotein + AMP + Diphosphate (R12433, EC 6.3.1.20). Catalysed by lipoate---protein ligase: lplA.
  Dihydrolipoate => Dihydrolipoyl-AMP. ATP + Dihydrolipoate <=> Dihydrolipoyl-AMP + Diphosphate (R12434). Catalysed by lipoate---protein ligase: lplA.
  (R)-Lipoate => Enzyme N6-(lipoyl)lysine. ATP + (R)-Lipoate + Lipoyl-carrier protein E2 <=> Enzyme N6-(lipoyl)lysine + AMP + Diphosphate (R12449, EC 6.3.1.20). Catalysed by lipoate---protein ligase: lplA.

Modules complete in this genome
  Glycine cleavage system (M00621)
  Pyruvate oxidation, pyruvate => acetyl-CoA (M00307)
  Lipoic acid biosynthesis, plants and bacteria, octanoyl-ACP => dihydrolipoyl-E2/H (M00881)
